Organism: Bos taurus
Source: TargetScanHuman 8.0
Method: default predictions from seed matches in 3' UTRs; a lower score predicts stronger repression; sites lie in this species' sequence aligned to the human 3' UTR, and genes are matched by the human symbol

Cumulative weighted context++ score -0.4 or lower (16):
- FUT8 (fucosyltransferase 8)
- EPO (erythropoietin)
- ADGRB2 (adhesion G protein-coupled receptor B2)
- SLC52A2 (solute carrier family 52 member 2)
- SLC25A35 (solute carrier family 25 member 35)
- PRKRA (protein activator of interferon induced protein kinase EIF2AK2)
- NPEPPS (aminopeptidase puromycin sensitive)
- AC002451.1
- IL1RAPL1 (interleukin 1 receptor accessory protein like 1)
- NICN1 (nicolin 1, tubulin polyglutamylase complex subunit)
- DUSP4 (dual specificity phosphatase 4)
- COL3A1 (collagen type III alpha 1 chain)
- RFXAP (regulatory factor X associated protein)
- SLC25A34 (solute carrier family 25 member 34)
- GYS1 (glycogen synthase 1)
- CCNG1 (cyclin G1)

Score from -0.4 to -0.2 (61):
- NPAS3 (neuronal PAS domain protein 3)
- NT5C3A (5'-nucleotidase, cytosolic IIIA)
- ADSS2 (adenylosuccinate synthase 2)
- PDK4 (pyruvate dehydrogenase kinase 4)
- H1-0 (H1.0 linker histone)
- KAT2A (lysine acetyltransferase 2A)
- BRPF1 (bromodomain and PHD finger containing 1)
- BATF2 (basic leucine zipper ATF-like transcription factor 2)
- MASP1 (MBL associated serine protease 1)
- MIPOL1 (mirror-image polydactyly 1)
- C20orf112
- STIM2 (stromal interaction molecule 2)
- ROS1 (ROS proto-oncogene 1, receptor tyrosine kinase)
- CLIC4 (chloride intracellular channel 4)
- CANX (calnexin)
- CS (citrate synthase)
- BCAT2 (branched chain amino acid transaminase 2)
- UBE2G1 (ubiquitin conjugating enzyme E2 G1)
- EVI5L (ecotropic viral integration site 5 like)
- CCNYL1 (cyclin Y like 1)
- DLG2 (discs large MAGUK scaffold protein 2)
- SLC25A29 (solute carrier family 25 member 29)
- C9H6orf120 (chromosome 9 C6orf120 homolog)
- GRHL2 (grainyhead like transcription factor 2)
- MAF1 (MAF1 homolog, negative regulator of RNA polymerase III)
- RGMA (repulsive guidance molecule BMP co-receptor a)
- RP11-181C3.1
- PLEKHB2 (pleckstrin homology domain containing B2)
- FKBP5 (FKBP prolyl isomerase 5)
- MICU3 (mitochondrial calcium uptake family member 3)
- KIF5B (kinesin family member 5B)
- CALM3 (calmodulin 3)
- P4HA1 (prolyl 4-hydroxylase subunit alpha 1)
- NUTF2 (nuclear transport factor 2)
- OCLN (occludin)
- PIP4K2A (phosphatidylinositol-5-phosphate 4-kinase type 2 alpha)
- SUCLA2 (succinate-CoA ligase ADP-forming subunit beta)
- LRP10 (LDL receptor related protein 10)
- PLXNA2 (plexin A2)
- IGSF5 (immunoglobulin superfamily member 5)
- CHMP3 (charged multivesicular body protein 3)
- HNRNPU (heterogeneous nuclear ribonucleoprotein U)
- TBC1D10B (TBC1 domain family member 10B)
- FUNDC2 (FUN14 domain containing 2)
- TBC1D10A (TBC1 domain family member 10A)
- OAZ1 (ornithine decarboxylase antizyme 1)
- FOXP2 (forkhead box P2)
- MEIS2 (Meis homeobox 2)
- USP53 (ubiquitin specific peptidase 53)
- NEGR1 (neuronal growth regulator 1)
- SLC7A1 (solute carrier family 7 member 1)
- ZNF668 (zinc finger protein 668)
- TBR1 (T-box brain transcription factor 1)
- CPEB1 (cytoplasmic polyadenylation element binding protein 1)
- RNF103-CHMP3
- ANKRD13C (ankyrin repeat domain 13C)
- SLC25A51 (solute carrier family 25 member 51)
- GALNTL6 (polypeptide N-acetylgalactosaminyltransferase like 6)
- MMGT1 (membrane magnesium transporter 1)
- CTNND2 (catenin delta 2)
- MGAT5 (alpha-1,6-mannosylglycoprotein 6-beta-N-acetylglucosaminyltransferase)

Score weaker than -0.2, or not scored (117):
- CCDC97 (coiled-coil domain containing 97)
- ANKRD65 (ankyrin repeat domain 65)
- EGLN3 (egl-9 family hypoxia inducible factor 3)
- PLAG1 (PLAG1 zinc finger)
- PAK4 (p21 (RAC1) activated kinase 4)
- SLC1A5 (solute carrier family 1 member 5)
- CCDC6 (coiled-coil domain containing 6)
- VAMP3 (vesicle associated membrane protein 3)
- NDRG3 (NDRG family member 3)
- SMARCD1 (SWI/SNF related, matrix associated, actin dependent regulator of chromatin, subfamily d, member 1)
- MRRF (mitochondrial ribosome recycling factor)
- AC137932.1
- CADM2 (cell adhesion molecule 2)
- CLIC5 (chloride intracellular channel 5)
- GIT1 (GIT ArfGAP 1)
- NHEJ1 (non-homologous end joining factor 1)
- SP8 (Sp8 transcription factor)
- NFAT5 (nuclear factor of activated T cells 5)
- ZNF436 (zinc finger protein 436)
- SRSF10 (serine and arginine rich splicing factor 10)
- GATA4 (GATA binding protein 4)
- MBNL1 (muscleblind like splicing regulator 1)
- GFRA1 (GDNF family receptor alpha 1)
- BHLHE41 (basic helix-loop-helix family member e41)
- G6PC1 (glucose-6-phosphatase catalytic subunit 1)
- SLC2A1 (solute carrier family 2 member 1)
- POLR3D (RNA polymerase III subunit D)
- ABI2 (abl interactor 2)
- HHIP (hedgehog interacting protein)
- OTUD7B (OTU deubiquitinase 7B)
- STK24 (serine/threonine kinase 24)
- RNF19B (ring finger protein 19B)
- MEF2D (myocyte enhancer factor 2D)
- EVC (EvC ciliary complex subunit 1)
- NIT1 (nitrilase 1)
- DR1 (down-regulator of transcription 1)
- CREB1 (cAMP responsive element binding protein 1)
- FOXO3 (forkhead box O3)
- FOXK2 (forkhead box K2)
- CCAR1 (cell division cycle and apoptosis regulator 1)
- CRY2 (cryptochrome circadian regulator 2)
- PCDH7 (protocadherin 7)
- SLC29A3 (solute carrier family 29 member 3)
- ZBTB41 (zinc finger and BTB domain containing 41)
- GATAD2B (GATA zinc finger domain containing 2B)
- RAD21 (RAD21 cohesin complex component)
- SLC41A1 (solute carrier family 41 member 1)
- ERBB4 (erb-b2 receptor tyrosine kinase 4)
- EHD1 (EH domain containing 1)
- IL1RN (interleukin 1 receptor antagonist)
- ZNF703 (zinc finger protein 703)
- IL18BP (interleukin 18 binding protein)
- CBL (Cbl proto-oncogene)
- PXMP4 (peroxisomal membrane protein 4)
- DDR2 (discoidin domain receptor tyrosine kinase 2)
- POMGNT1 (protein O-linked mannose N-acetylglucosaminyltransferase 1 (beta 1,2-))
- CBX7 (chromobox 7)
- AGO1 (argonaute RISC component 1)
- SLC9A6 (solute carrier family 9 member A6)
- SLC12A6 (solute carrier family 12 member 6)
- HECTD3 (HECT domain E3 ubiquitin protein ligase 3)
- SNX13 (sorting nexin 13)
- ECE2 (endothelin converting enzyme 2)
- DUSP2 (dual specificity phosphatase 2)
- KDM2A (lysine demethylase 2A)
- SORCS1 (sortilin related VPS10 domain containing receptor 1)
- RASSF5 (Ras association domain family member 5)
- PALS1 (protein associated with LIN7 1, MAGUK p55 family member)
- LNPEP (leucyl and cystinyl aminopeptidase)
- SORT1 (sortilin 1)
- NAA50 (N-alpha-acetyltransferase 50, NatE catalytic subunit)
- TBC1D22B (TBC1 domain family member 22B)
- PPARD (peroxisome proliferator activated receptor delta)
- MAP3K2 (mitogen-activated protein kinase kinase kinase 2)
- ADAM10 (ADAM metallopeptidase domain 10)
- MLLT1 (MLLT1 super elongation complex subunit)
- ATP1B1 (ATPase Na+/K+ transporting subunit beta 1)
- NSD3 (nuclear receptor binding SET domain protein 3)
- PKM (pyruvate kinase M1/2)
- G3BP2 (G3BP stress granule assembly factor 2)
- RIMKLA (ribosomal modification protein rimK like family member A)
- LAMC1 (laminin subunit gamma 1)
- MAP3K12 (mitogen-activated protein kinase kinase kinase 12)
- PIGV (phosphatidylinositol glycan anchor biosynthesis class V)
- SOX6 (SRY-box transcription factor 6)
- RAP1GAP2 (RAP1 GTPase activating protein 2)
- KLB (klotho beta)
- SERP1 (stress associated endoplasmic reticulum protein 1)
- USP46 (ubiquitin specific peptidase 46)
- LRRC14 (leucine rich repeat containing 14)
- RBM47 (RNA binding motif protein 47)
- PITX2 (paired like homeodomain 2)
- CHST12 (carbohydrate sulfotransferase 12)
- OAZ2 (ornithine decarboxylase antizyme 2)
- FGF1 (fibroblast growth factor 1)
- IHH (Indian hedgehog signaling molecule)
- AKAP10 (A-kinase anchoring protein 10)
- NOCT (nocturnin)
- SESN2 (sestrin 2)
- RRAGC (Ras related GTP binding C)
- KCNK5 (potassium two pore domain channel subfamily K member 5)
- SLC35A4 (solute carrier family 35 member A4)
- DEDD (death effector domain containing)
- PDE7A (phosphodiesterase 7A)
- WDR55 (WD repeat domain 55)
- ZNF827 (zinc finger protein 827)
- GPRC5A (G protein-coupled receptor class C group 5 member A)
- TFE3 (transcription factor binding to IGHM enhancer 3)
- SLC4A8 (solute carrier family 4 member 8)
- RP11-73M18.2
- BCL2 (BCL2 apoptosis regulator)
- ATP6V1H (ATPase H+ transporting V1 subunit H)
- CSNK1G1 (casein kinase 1 gamma 1)
- DPP8 (dipeptidyl peptidase 8)
- ALDOA (aldolase, fructose-bisphosphate A)
- DICER1 (dicer 1, ribonuclease III)
- SP2 (Sp2 transcription factor)

microRNA family: miR-122 (seed GGAGUGU)
Members: bta-miR-122 UGGAGUGUGACAAUGGUGUUUG
